# Ybx2
Organism: Rattus norvegicus (translated from human by orthology)
Identifier: D4A3P0

Regulation collected from pathway and interaction resources:
1. Signalling regulators without a cited paper, each acts on Ybx2: Chek1 [PhosphoSite, iPTMnet]
2. A0A8I6AMA1 induces transcription of Ybx2 [ExTRI, NTNU.Curated; PMID 16624424]
3. Myc (Myc proto-oncogene protein) induces transcription of Ybx2 [ExTRI, NTNU.Curated; PMID 16624424]